Adenosylcobalamin biosynthesis in Natronorubrum daqingense

Class: Cofactor biosynthesis. Proteins placed by automatic annotation (unreviewed entries).

Sub-pathway: cob(II)yrinate a,c-diamide from sirohydrochlorin (anaerobic route)
Step 10 of 10: cobyrinate a,c-diamide synthase (glutamine-hydrolyzing) (EC 6.3.5.11). Genes: cbiA (SAMN05421809_0360, A0A1N6Y8L7)
  cob(II)yrinate + 2 L-glutamine + 2 ATP + 2 H2O = cob(II)yrinate a,c diamide + 2 L-glutamate + 2 ADP + 2 phosphate + 2 H(+) [RHEA:26289]

Sub-pathway: adenosylcobalamin from cob(II)yrinate a,c-diamide
Step 7 of 7: adenosylcobinamide-GDP ribazoletransferase (EC 2.7.8.26). Genes: cobS (SAMN05421809_1684, A0A1N7CGE4)
  alpha-ribazole + adenosylcob(III)inamide-GDP = adenosylcob(III)alamin + GMP + H(+) [RHEA:16049]
  alpha-ribazole 5'-phosphate + adenosylcob(III)inamide-GDP = adenosylcob(III)alamin 5'-phosphate + GMP + H(+) [RHEA:23560]

Not placed at a step:
Other members. Genes: SAMN05421809_0354 (A0A1N6Y8G2), SAMN05421809_0353 (A0A1N6Y8I4), SAMN05421809_0364 (A0A1N6Y8Z7), SAMN05421809_0365 (A0A1N6Y935), cobD (SAMN05421809_1685, A0A1N7CGD5), cobQ (SAMN05421809_3329, A0A1N7FKW1)
